N-acetylmuramate degradation in Jeotgalibacillus alimentarius

Class: Amino-sugar metabolism. Proteins placed by automatic annotation (unreviewed entries).

Member: N-acetylmuramic acid 6-phosphate etherase (EC 4.2.1.126). Genes: murQ (KP77_31560, A0A0C2QZG3)
  N-acetyl-D-muramate 6-phosphate + H2O = N-acetyl-D-glucosamine 6-phosphate + (R)-lactate [RHEA:26410]
